UDP-N-acetyl-alpha-D-glucosamine biosynthesis in Devosia insulae DS-56

Class: Nucleotide-sugar biosynthesis. Proteins placed by automatic annotation (unreviewed entries).

Sub-pathway: UDP-N-acetyl-alpha-D-glucosamine from N-acetyl-alpha-D-glucosamine 1-phosphate
Step 1 of 1: UDP-N-acetylglucosamine diphosphorylase (EC 2.7.7.23); glucosamine-1-phosphate N-acetyltransferase (EC 2.3.1.157). Genes: glmU (VW23_013165, A0A1E5XU03)
  N-acetyl-alpha-D-glucosamine 1-phosphate + UTP + H(+) = UDP-N-acetyl-alpha-D-glucosamine + diphosphate [RHEA:13509]
  alpha-D-glucosamine 1-phosphate + acetyl-CoA = N-acetyl-alpha-D-glucosamine 1-phosphate + CoA + H(+) [RHEA:13725]
